Organism: Homo sapiens
Evidence: text mining, prediction, high-throughput screens or automatic expansion of pathway diagrams; not curated as such by hand

Text-mined or predicted regulation:
- KNG1 (Kininogen-1) acts on [this gene product] [Sparser; PMID 29779826, 30274245]
- ATM (Serine-protein kinase ATM) acts on [this gene product] [REACH; PMID 29991493]
- CDK1 (Cyclin-dependent kinase 1) acts on [this gene product] [NetworKIN; PMID 17570479]
- CDK2 (Cyclin-dependent kinase 2) acts on [this gene product] [NetworKIN; PMID 17570479]
- CSF1R (Macrophage colony-stimulating factor 1 receptor) acts on [this gene product] [REACH; PMID 21049007]
- GH1 (Somatotropin) acts on [this gene product] [REACH; PMID 22570334]
- IGF1 (Insulin-like growth factor 1) acts on [this gene product] [Sparser; PMID 27015560]
- IGF1R (Insulin-like growth factor 1 receptor) acts on [this gene product] [NetworKIN; PMID 17570479]
- LCK (Tyrosine-protein kinase Lck) acts on [this gene product] [NetworKIN; PMID 17570479]
- MAPK14 (Mitogen-activated protein kinase 14) acts on [this gene product] [NetworKIN; PMID 17570479]
- RPS6KA3 (Ribosomal protein S6 kinase alpha-3) acts on [this gene product] [NetworKIN; PMID 17570479]
- SP3 (Transcription factor Sp3) induces transcription of [this gene product] [ExTRI; PMID 10618488]
- Transcription factors without a cited paper, each regulates transcription of [this gene product]: ARID2, CXXC4, E2F6, GLYR1, MYCN, NFYB, RFX1, SIX5, ZHX2, ZNF384 [ReMap, DoRothEA confidence D]; CEBPA, CTCF, E2F4, EGR1, ESR1, FOS, HNF4A, STAT1, TFAP2C [PAZAR, DoRothEA confidence D]; EP300 [ENCODE-distal]; ETS1 [PAZAR, ReMap, DoRothEA confidence B]; MXI1 [ARACNe-GTEx, ReMap, DoRothEA confidence C]
- Phosphorylation at Thr447 by CDK2 [KEA; PMID 17570479]; MAPK14 [KEA; PMID 17570479]
- Phosphorylation at Ser455 by KNG1 [Sparser; PMID 29779826, 30274245]; GH1 [REACH; PMID 22570334]; ATM [REACH; PMID 29991493]; IGF1 [Sparser; PMID 27015560]; RPS6KA3 [KEA; PMID 17570479]
- Phosphorylation at Tyr672 by IGF1R [KEA; PMID 17570479]; LCK [KEA; PMID 17570479]
- Phosphorylation at Tyr1073 by CSF1R [REACH; PMID 21049007]

Target: ACLY
Identifier: P53396
Protein name: ATP-citrate synthase